Glutamine biosynthesis I

Organism: Pistacia vera
Source: Plant Reactome R-PVE-1119293; GO: L-glutamine biosynthetic process (GO:1901704)

Inferred computationally, by protein orthology, from the curated rice pathway; names of forms and residue numbers follow that pathway's proteins.

Parent pathway: Amino acid biosynthesis

Steps (the source gives no order):

(1) Formation of L-Gln from L-Glu in cytosol
Inputs: NH3 + ATP + L-Glu
Outputs: ADP + L-Gln + Pi
Compartment: cytosol
Enzyme or catalyst: glutamate-ammonia ligase, glutamine synthetase activity (EC 6.3.1.2)
Where:
  L-Glu = L-glutamate(1-)
  L-Gln = L-glutamine zwitterion
  glutamate-ammonia ligase = any of EVM0003337, Homologues of glutamate-ammonia ligase
  Homologues of glutamate-ammonia ligase = any of EVM0009712, EVM0010228, LOC116120074, LOC116130797
Leads on, in another pathway, to: L-glutamine+2-oxaloglutarate+ 2 reduced ferredoxins->2 L-glutamate+2 oxidized ferredoxins (in Glutamate biosynthesis V); glutamate synthesis (NADH dependent) plastidic (in Glutamate biosynthesis IV)

(2) Formation of L-Gln from L-Glu in plastid
Inputs: ATP + L-Glu + NH3
Outputs: ADP + L-Gln + Pi
Compartment: plastid stroma
Enzyme or catalyst: LOC116106872, glutamine synthetase activity (EC 6.3.1.2)
Leads on, in another pathway, to: Conversion of L-Gln to L-Glu catalyzed by NADH-GOGAT (in Ammonia assimilation cycle); Conversion of L-Gln to L-Glu catalyzed by Fd-GOGAT (in Ammonia assimilation cycle)

Genes (6): EVM0003337, EVM0009712, EVM0010228, LOC116106872, LOC116120074, LOC116130797